Organism: Brachypodium distachyon
Source: PlantRegMap (part 1 of 2)
Method: promoter scan with the factor's binding motif, no further support

Genes with the motif in their promoter (3664):
Bradi1g43116, Bradi4g31350, Bradi2g12400, Bradi1g55550, Bradi2g52375, Bradi2g40030, Bradi5g24331, Bradi1g34807, Bradi1g54123, Bradi3g28775, Bradi4g11137, Bradi1g28836, Bradi2g15681, Bradi4g41470, Bradi3g59260, Bradi1g17720, Bradi1g36907, Bradi4g08900, Bradi3g32427, Bradi2g62442, Bradi5g21715, Bradi3g37080, Bradi3g51270, Bradi2g39300, Bradi1g62740,
Bradi4g03185, Bradi4g20011, Bradi3g53760, Bradi3g14976, Bradi4g23550, Bradi3g18410, Bradi2g60240, Bradi1g58251, Bradi2g50150, Bradi5g14030, Bradi4g25447, Bradi3g55230, Bradi4g24807, Bradi5g12287, Bradi1g21164, Bradi2g14365, Bradi1g58715, Bradi1g48910, Bradi3g16775, Bradi5g03450, Bradi1g24457, Bradi1g29435, Bradi2g57692, Bradi1g15920, Bradi4g45531,
Bradi3g46210, Bradi3g54230, Bradi2g49168, Bradi1g36776, Bradi3g40900, Bradi3g42884, Bradi3g42900, Bradi2g38791, Bradi3g38144, Bradi4g14795, Bradi1g73445, Bradi1g64440, Bradi4g07630, Bradi1g45732, Bradi1g01420, Bradi1g12063, Bradi1g09216, Bradi1g17712, Bradi3g13389, Bradi4g45200, Bradi2g02630, Bradi1g54545, Bradi1g76920, Bradi1g23405, Bradi2g44510,
Bradi1g61186, Bradi2g11882, Bradi4g11461, Bradi4g26690, Bradi4g42245, Bradi1g38420, Bradi1g77887, Bradi1g76465, Bradi4g07680, Bradi1g39510, Bradi1g47690, Bradi2g00262, Bradi1g24190, Bradi1g18430, Bradi1g22950, Bradi2g46204, Bradi1g03450, Bradi1g14835, Bradi3g21215, Bradi2g05177, Bradi5g20098, Bradi4g12060, Bradi1g43940, Bradi1g59260, Bradi4g08880,
Bradi3g36437, Bradi4g09827, Bradi1g42870, Bradi4g01513, Bradi1g52554, Bradi1g30865, Bradi1g42347, Bradi2g39622, Bradi3g15301, Bradi1g52650, Bradi1g76981, Bradi3g15990, Bradi5g27065, Bradi1g30900, Bradi2g60640, Bradi2g50040, Bradi3g37210, Bradi1g07737, Bradi1g30007, Bradi4g05400, Bradi1g58810, Bradi3g02270, Bradi4g21861, Bradi2g61215, Bradi3g59470,
Bradi3g49061, Bradi1g54750, Bradi3g53670, Bradi1g21890, Bradi3g42207, Bradi4g42445, Bradi2g61040, Bradi3g15400, Bradi1g21440, Bradi4g42040, Bradi3g49600, Bradi1g74200, Bradi1g50313, Bradi4g12001, Bradi5g24235, Bradi2g25800, Bradi5g04800, Bradi3g05703, Bradi2g26214, Bradi1g42404, Bradi1g47642, Bradi2g15640, Bradi1g18760, Bradi1g66258, Bradi3g13980,
Bradi2g62099, Bradi1g78105, Bradi5g05921, Bradi5g25175, Bradi1g77485, Bradi1g05290, Bradi5g02952, Bradi2g03617, Bradi4g39576, Bradi3g10950, Bradi5g17027, Bradi4g06746, Bradi3g15510, Bradi5g09126, Bradi3g13860, Bradi1g00491, Bradi4g24216, Bradi2g17570, Bradi2g12820, Bradi2g02450, Bradi5g15270, Bradi4g16600, Bradi3g14900, Bradi1g28300, Bradi1g57430,
Bradi2g60705, Bradi3g40221, Bradi4g07190, Bradi1g18170, Bradi4g41696, Bradi2g17886, Bradi3g21190, Bradi5g24580, Bradi2g34257, Bradi3g46320, Bradi3g37825, Bradi5g21475, Bradi5g22510, Bradi4g36230, Bradi4g36540, Bradi4g13682, Bradi3g10411, Bradi5g00313, Bradi3g00690, Bradi3g56850, Bradi1g78610, Bradi3g14420, Bradi1g39231, Bradi2g25640, Bradi1g20360,
Bradi1g70320, Bradi5g14946, Bradi1g51790, Bradi3g38881, Bradi3g49255, Bradi2g38770, Bradi3g05370, Bradi2g47575, Bradi1g43480, Bradi2g27982, Bradi2g37780, Bradi3g41140, Bradi3g18520, Bradi1g16037, Bradi1g63320, Bradi1g53800, Bradi1g50965, Bradi1g65760, Bradi4g26330, Bradi1g34712, Bradi1g19725, Bradi4g39470, Bradi1g52110, Bradi1g77970, Bradi4g15018,
Bradi4g13523, Bradi2g14082, Bradi3g51392, Bradi4g16815, Bradi2g52803, Bradi3g43510, Bradi4g05350, Bradi2g60975, Bradi4g05435, Bradi3g07820, Bradi3g43970, Bradi2g09177, Bradi5g26776, Bradi3g08530, Bradi4g18491, Bradi4g01810, Bradi5g03477, Bradi4g30210, Bradi1g69130, Bradi1g30140, Bradi3g23295, Bradi4g20810, Bradi4g13201, Bradi2g46820, Bradi1g20063,
Bradi2g10071, Bradi4g15150, Bradi4g13219, Bradi3g28367, Bradi3g47537, Bradi4g42000, Bradi4g36070, Bradi4g10013, Bradi4g23763, Bradi2g14160, Bradi2g60515, Bradi4g14580, Bradi3g27852, Bradi2g20415, Bradi1g69446, Bradi3g33728, Bradi5g12912, Bradi2g60940, Bradi2g58000, Bradi1g06620, Bradi2g16020, Bradi3g55880, Bradi3g59988, Bradi3g38747, Bradi1g37100,
Bradi1g55913, Bradi4g12180, Bradi1g50420, Bradi2g31770, Bradi4g43710, Bradi3g27136, Bradi4g21273, Bradi1g67942, Bradi3g05115, Bradi1g61630, Bradi4g22815, Bradi3g40523, Bradi5g23947, Bradi2g55660, Bradi5g01910, Bradi4g12173, Bradi2g21120, Bradi4g38960, Bradi1g46550, Bradi1g33070, Bradi2g13030, Bradi1g49306, Bradi2g28781, Bradi4g30750, Bradi3g47760,
Bradi4g34207, Bradi1g73877, Bradi2g48433, Bradi3g30825, Bradi5g03127, Bradi4g06621, Bradi4g33650, Bradi3g38045, Bradi1g58166, Bradi1g71300, Bradi3g14850, Bradi2g04590, Bradi3g03550, Bradi2g20897, Bradi4g11330, Bradi2g34413, Bradi1g20580, Bradi1g04580, Bradi2g06980, Bradi1g36795, Bradi5g07321, Bradi3g31677, Bradi3g56995, Bradi1g29077, Bradi1g56807,
Bradi1g11101, Bradi1g76630, Bradi4g25090, Bradi5g06357, Bradi1g27115, Bradi3g17400, Bradi4g23860, Bradi1g37150, Bradi2g30376, Bradi5g20090, Bradi2g45400, Bradi4g34481, Bradi1g56120, Bradi3g06310, Bradi3g37960, Bradi1g58335, Bradi3g32910, Bradi3g13727, Bradi2g35820, Bradi3g18663, Bradi3g32027, Bradi3g12590, Bradi3g35517, Bradi1g29368, Bradi2g07400,
Bradi1g32757, Bradi4g30827, Bradi2g33995, Bradi3g51540, Bradi4g42393, Bradi4g38090, Bradi1g38783, Bradi2g23178, Bradi1g30337, Bradi1g15230, Bradi3g53886, Bradi4g13528, Bradi1g44420, Bradi1g58330, Bradi1g30080, Bradi3g48754, Bradi2g05080, Bradi5g21380, Bradi2g34210, Bradi5g27061, Bradi1g20620, Bradi3g30360, Bradi2g01698, Bradi3g32282, Bradi1g57841,
Bradi3g28838, Bradi3g57252, Bradi1g56057, Bradi1g44096, Bradi5g08180, Bradi2g25590, Bradi2g24896, Bradi1g36690, Bradi5g14200, Bradi1g32390, Bradi4g26910, Bradi5g06660, Bradi1g53140, Bradi4g21270, Bradi4g37921, Bradi2g24323, Bradi1g65950, Bradi1g10917, Bradi3g14406, Bradi4g04656, Bradi3g25640, Bradi1g23365, Bradi3g06040, Bradi1g07492, Bradi2g09850,
Bradi4g43538, Bradi4g41150, Bradi4g09755, Bradi4g40727, Bradi3g29483, Bradi4g36380, Bradi3g27489, Bradi4g13504, Bradi2g37865, Bradi1g75810, Bradi2g58800, Bradi1g32475, Bradi1g65580, Bradi3g38831, Bradi1g65120, Bradi2g36960, Bradi3g16121, Bradi4g20240, Bradi4g33030, Bradi1g20980, Bradi1g52367, Bradi4g45430, Bradi1g73950, Bradi1g22094, Bradi1g02780,
Bradi5g26070, Bradi1g02180, Bradi1g13980, Bradi4g06257, Bradi4g32100, Bradi3g47015, Bradi4g26390, Bradi5g21560, Bradi2g04440, Bradi5g01730, Bradi2g04723, Bradi1g02730, Bradi3g42370, Bradi3g03317, Bradi3g19042, Bradi5g22528, Bradi3g14891, Bradi1g07410, Bradi4g36450, Bradi1g44422, Bradi2g58332, Bradi3g11390, Bradi2g62200, Bradi5g17800, Bradi5g25800,
Bradi4g24707, Bradi4g11334, Bradi4g05474, Bradi2g25745, Bradi3g47270, Bradi1g51720, Bradi3g27730, Bradi4g39790, Bradi1g01330, Bradi3g20926, Bradi2g38726, Bradi3g21013, Bradi1g58180, Bradi1g64901, Bradi5g01153, Bradi5g07352, Bradi2g35578, Bradi3g00852, Bradi1g00278, Bradi1g28486, Bradi3g42416, Bradi4g28107, Bradi1g14505, Bradi5g27410, Bradi2g35625,
Bradi1g25640, Bradi4g23834, Bradi3g58107, Bradi4g04040, Bradi4g25853, Bradi1g48988, Bradi3g42350, Bradi4g26900, Bradi1g52030, Bradi3g59880, Bradi1g33846, Bradi1g21337, Bradi1g18531, Bradi4g42496, Bradi4g05220, Bradi4g12610, Bradi1g05247, Bradi5g10904, Bradi3g02806, Bradi1g09513, Bradi2g23435, Bradi4g00335, Bradi1g10300, Bradi1g31146, Bradi1g38889,
Bradi1g38105, Bradi2g32930, Bradi4g42930, Bradi2g51340, Bradi3g41284, Bradi5g24873, Bradi3g40850, Bradi5g12570, Bradi4g37263, Bradi1g25860, Bradi2g52455, Bradi1g20900, Bradi4g18931, Bradi2g40625, Bradi2g60161, Bradi1g70657, Bradi3g25633, Bradi5g27100, Bradi1g48173, Bradi2g11910, Bradi4g05074, Bradi3g37325, Bradi4g27270, Bradi1g33130, Bradi2g62790,
Bradi3g23380, Bradi4g36910, Bradi4g22180, Bradi2g36057, Bradi2g04737, Bradi2g59630, Bradi2g37930, Bradi2g08540, Bradi1g47367, Bradi1g50450, Bradi2g17054, Bradi3g13660, Bradi1g45718, Bradi2g39170, Bradi2g13823, Bradi4g43517, Bradi4g23217, Bradi1g59641, Bradi1g04135, Bradi3g31115, Bradi3g28405, Bradi1g56960, Bradi3g03840, Bradi2g30271, Bradi3g36290,
Bradi3g17857, Bradi3g23759, Bradi1g02450, Bradi2g09240, Bradi1g45113, Bradi3g18765, Bradi2g07530, Bradi2g12815, Bradi1g23395, Bradi3g13300, Bradi2g42180, Bradi4g34921, Bradi3g42925, Bradi5g01389, Bradi3g21705, Bradi1g06225, Bradi1g61764, Bradi3g03230, Bradi1g31940, Bradi1g10475, Bradi1g70990, Bradi3g40370, Bradi4g06450, Bradi2g01692, Bradi1g23180,
Bradi1g06570, Bradi3g10437, Bradi3g58323, Bradi4g21210, Bradi3g14490, Bradi4g37575, Bradi1g34385, Bradi2g34785, Bradi4g26571, Bradi3g25376, Bradi1g44010, Bradi1g77440, Bradi4g26470, Bradi1g48130, Bradi3g00387, Bradi4g26140, Bradi3g05040, Bradi3g56593, Bradi3g10680, Bradi3g18618, Bradi2g60542, Bradi5g24630, Bradi4g07780, Bradi4g42120, Bradi1g18970,
Bradi1g06340, Bradi2g43971, Bradi3g60850, Bradi4g26287, Bradi2g02839, Bradi1g11870, Bradi3g17544, Bradi4g31336, Bradi3g57480, Bradi5g08624, Bradi3g16620, Bradi5g26360, Bradi1g53482, Bradi5g11925, Bradi3g16980, Bradi1g33280, Bradi1g13580, Bradi1g66262, Bradi3g03270, Bradi2g36210, Bradi1g14620, Bradi1g77820, Bradi3g05071, Bradi1g45562, Bradi3g57000,
Bradi1g27191, Bradi3g18650, Bradi4g00780, Bradi4g42198, Bradi1g46813, Bradi4g31212, Bradi3g28477, Bradi1g16560, Bradi4g11055, Bradi3g60190, Bradi3g44341, Bradi2g00320, Bradi5g22060, Bradi1g66372, Bradi4g04755, Bradi4g36980, Bradi4g28580, Bradi5g05210, Bradi1g14820, Bradi3g29638, Bradi1g49230, Bradi3g11512, Bradi2g50210, Bradi4g07210, Bradi3g17353,
Bradi3g35067, Bradi1g09507, Bradi3g46600, Bradi4g23360, Bradi1g35173, Bradi1g60394, Bradi2g20680, Bradi3g55260, Bradi2g18573, Bradi3g48860, Bradi1g58254, Bradi5g10552, Bradi1g77280, Bradi1g33670, Bradi2g62180, Bradi3g11042, Bradi2g55850, Bradi2g48920, Bradi1g09720, Bradi1g63660, Bradi2g31276, Bradi1g71937, Bradi4g01630, Bradi1g50460, Bradi3g49370,
Bradi2g37621, Bradi2g25566, Bradi2g14881, Bradi3g31580, Bradi3g28060, Bradi5g16882, Bradi5g20177, Bradi5g26560, Bradi5g08721, Bradi4g02130, Bradi2g26010, Bradi4g17233, Bradi1g74700, Bradi2g07920, Bradi2g31860, Bradi3g38730, Bradi4g00772, Bradi2g36100, Bradi4g35390, Bradi3g15097, Bradi3g07929, Bradi1g37343, Bradi1g58951, Bradi1g64080, Bradi2g33263,
Bradi5g02290, Bradi3g27920, Bradi1g60770, Bradi3g61053, Bradi3g60150, Bradi1g33290, Bradi4g31640, Bradi4g34140, Bradi5g15510, Bradi1g54830, Bradi5g10050, Bradi1g00860, Bradi2g15870, Bradi3g09460, Bradi2g60537, Bradi1g27846, Bradi1g29366, Bradi1g03930, Bradi1g69176, Bradi1g27940, Bradi1g62990, Bradi2g38114, Bradi1g77420, Bradi3g46838, Bradi2g22581,
Bradi3g53310, Bradi2g08440, Bradi3g59460, Bradi3g15599, Bradi1g61670, Bradi3g26846, Bradi2g38563, Bradi1g45551, Bradi3g43440, Bradi1g18526, Bradi2g42227, Bradi3g60378, Bradi5g04563, Bradi2g18660, Bradi3g50190, Bradi2g41864, Bradi4g31423, Bradi1g53753, Bradi3g13431, Bradi2g07237, Bradi1g50320, Bradi1g23381, Bradi1g02465, Bradi2g62690, Bradi4g39210,
Bradi1g08030, Bradi5g26567, Bradi2g57330, Bradi1g48286, Bradi3g36174, Bradi3g23367, Bradi5g10404, Bradi3g17950, Bradi4g40476, Bradi2g13840, Bradi3g17511, Bradi2g08420, Bradi2g08850, Bradi1g32960, Bradi2g36534, Bradi3g07617, Bradi1g28050, Bradi2g04040, Bradi1g13827, Bradi3g28120, Bradi5g14540, Bradi2g24045, Bradi1g34982, Bradi3g17147, Bradi4g22785,
Bradi1g04015, Bradi5g14026, Bradi2g16030, Bradi3g23074, Bradi1g58767, Bradi4g33590, Bradi1g54955, Bradi5g20690, Bradi3g10773, Bradi3g12910, Bradi2g45086, Bradi3g13640, Bradi5g13310, Bradi2g42310, Bradi1g49930, Bradi4g26550, Bradi5g27650, Bradi1g59400, Bradi1g33430, Bradi1g01910, Bradi3g53107, Bradi3g47610, Bradi3g05110, Bradi3g48990, Bradi1g77100,
Bradi4g02836, Bradi4g20543, Bradi3g03953, Bradi1g33880, Bradi1g34507, Bradi3g15591, Bradi1g54082, Bradi1g72517, Bradi1g16840, Bradi5g14736, Bradi1g63837, Bradi2g01910, Bradi2g14850, Bradi3g02281, Bradi4g12260, Bradi1g37490, Bradi2g20123, Bradi3g42180, Bradi4g20960, Bradi1g59630, Bradi2g48210, Bradi1g56167, Bradi1g23270, Bradi3g05020, Bradi2g01694,
Bradi4g21690, Bradi2g20590, Bradi2g46107, Bradi1g74371, Bradi4g45390, Bradi3g13384, Bradi4g21250, Bradi1g12550, Bradi2g50980, Bradi3g47955, Bradi1g74000, Bradi1g72250, Bradi2g61636, Bradi1g09870, Bradi3g38402, Bradi3g51223, Bradi1g21050, Bradi3g38440, Bradi3g44863, Bradi3g01370, Bradi4g21098, Bradi1g02165, Bradi2g37360, Bradi2g59180, Bradi5g20074,
Bradi3g46830, Bradi2g62360, Bradi3g48220, Bradi2g12465, Bradi3g57970, Bradi1g20260, Bradi5g01270, Bradi3g23300, Bradi1g05371, Bradi1g31470, Bradi1g66080, Bradi1g36290, Bradi1g34940, Bradi1g65480, Bradi2g38040, Bradi4g26125, Bradi3g18275, Bradi1g06997, Bradi1g28260, Bradi3g19947, Bradi5g18688, Bradi4g11020, Bradi1g67861, Bradi4g16446, Bradi1g43603,
Bradi2g02834, Bradi3g29430, Bradi5g03646, Bradi3g17776, Bradi1g45886, Bradi2g51195, Bradi1g38928, Bradi3g28030, Bradi1g03880, Bradi3g17770, Bradi4g04073, Bradi3g17930, Bradi1g49190, Bradi1g55517, Bradi3g48340, Bradi3g46030, Bradi2g26547, Bradi3g46780, Bradi3g26498, Bradi1g62180, Bradi1g59620, Bradi1g49740, Bradi2g30460, Bradi2g18700, Bradi3g04947,
Bradi4g43130, Bradi5g27920, Bradi4g05095, Bradi1g35905, Bradi1g03191, Bradi5g20677, Bradi4g29250, Bradi2g48725, Bradi2g14200, Bradi4g35204, Bradi2g27406, Bradi5g07310, Bradi2g31937, Bradi1g26330, Bradi4g24522, Bradi4g30690, Bradi1g34717, Bradi4g24906, Bradi2g39911, Bradi4g38646, Bradi1g17230, Bradi1g25647, Bradi1g47750, Bradi3g49230, Bradi3g20560,
Bradi2g26633, Bradi2g54450, Bradi4g20665, Bradi3g38325, Bradi1g60470, Bradi1g05162, Bradi3g43205, Bradi4g01825, Bradi1g24471, Bradi4g32690, Bradi2g06960, Bradi3g00365, Bradi1g36169, Bradi2g03070, Bradi1g29990, Bradi2g39610, Bradi2g19240, Bradi3g37387, Bradi5g11110, Bradi2g13700, Bradi1g76870, Bradi1g27436, Bradi4g43290, Bradi3g28784, Bradi2g18440,
Bradi2g16045, Bradi1g74087, Bradi4g05327, Bradi3g13636, Bradi2g35463, Bradi3g45000, Bradi4g16310, Bradi3g02900, Bradi3g11028, Bradi3g15302, Bradi5g17580, Bradi3g22357, Bradi4g12313, Bradi5g02740, Bradi1g41775, Bradi41430s00100, Bradi1g31640, Bradi4g39540, Bradi4g22535, Bradi4g40197, Bradi3g11480, Bradi3g38550, Bradi1g60666, Bradi2g31820, Bradi4g37300,
Bradi2g61365, Bradi1g30360, Bradi3g07960, Bradi5g19590, Bradi1g37390, Bradi1g50980, Bradi2g41680, Bradi3g03660, Bradi4g20700, Bradi3g02395, Bradi4g31750, Bradi2g01157, Bradi2g00245, Bradi4g22420, Bradi1g68850, Bradi5g14325, Bradi3g40470, Bradi1g05122, Bradi3g08150, Bradi5g25920, Bradi3g56855, Bradi1g03590, Bradi2g13280, Bradi4g21756, Bradi1g51870,
Bradi2g04010, Bradi4g26275, Bradi3g10610, Bradi3g03915, Bradi3g16990, Bradi3g41661, Bradi3g38385, Bradi1g18140, Bradi3g34060, Bradi5g03474, Bradi1g65710, Bradi5g08500, Bradi1g06090, Bradi3g17357, Bradi2g35167, Bradi3g18357, Bradi2g08380, Bradi4g44190, Bradi3g59713, Bradi4g21092, Bradi2g19942, Bradi2g03454, Bradi3g12860, Bradi5g20650, Bradi1g48935,
Bradi1g15940, Bradi4g15190, Bradi1g73058, Bradi1g21390, Bradi1g09777, Bradi3g02730, Bradi1g17360, Bradi4g32815, Bradi2g13510, Bradi2g43854, Bradi2g35090, Bradi2g48810, Bradi2g56780, Bradi2g08823, Bradi2g22923, Bradi3g40480, Bradi3g41500, Bradi1g14670, Bradi1g09250, Bradi3g52040, Bradi1g39436, Bradi3g14470, Bradi3g34612, Bradi1g23305, Bradi1g45864,
Bradi4g09846, Bradi3g06197, Bradi2g43357, Bradi1g17420, Bradi1g58255, Bradi4g12666, Bradi4g28230, Bradi2g11293, Bradi4g02877, Bradi3g38169, Bradi1g69209, Bradi2g16364, Bradi2g19430, Bradi1g43447, Bradi3g61040, Bradi1g57310, Bradi1g12530, Bradi4g24302, Bradi3g11203, Bradi4g02000, Bradi1g50245, Bradi2g19147, Bradi5g02550, Bradi4g00770, Bradi5g19880,
Bradi3g00158, Bradi2g00443, Bradi3g53090, Bradi3g32263, Bradi1g47767, Bradi4g42407, Bradi1g50968, Bradi2g16854, Bradi3g05113, Bradi3g60352, Bradi5g15104, Bradi1g23762, Bradi5g10400, Bradi4g16443, Bradi2g15592, Bradi3g17710, Bradi3g50640, Bradi4g24690, Bradi1g46750, Bradi2g62418, Bradi4g16830, Bradi5g09947, Bradi4g42752, Bradi3g54409, Bradi2g13800,
Bradi4g37470, Bradi3g19530, Bradi3g34616, Bradi3g19450, Bradi1g33017, Bradi1g41840, Bradi5g21820, Bradi5g23710, Bradi1g38715, Bradi1g00785, Bradi3g06847, Bradi4g10447, Bradi1g34846, Bradi1g50732, Bradi4g14028, Bradi2g17435, Bradi1g38010, Bradi1g71180, Bradi3g31541, Bradi2g18339, Bradi1g30200, Bradi4g17895, Bradi2g49792, Bradi4g09115, Bradi4g04730,
Bradi5g13656, Bradi3g17120, Bradi5g10450, Bradi1g63570, Bradi4g29846, Bradi1g74185, Bradi1g50962, Bradi1g05330, Bradi4g13513, Bradi3g59980, Bradi4g02256, Bradi1g37947, Bradi1g11280, Bradi3g50110, Bradi5g25340, Bradi2g26145, Bradi3g11024, Bradi3g19330, Bradi1g15500, Bradi1g64442, Bradi4g13864, Bradi4g09776, Bradi5g10600, Bradi3g45005, Bradi5g14335,
Bradi5g21510, Bradi1g75370, Bradi2g09007, Bradi3g45070, Bradi2g45465, Bradi3g04493, Bradi2g49875, Bradi3g01940, Bradi4g05903, Bradi2g09860, Bradi4g11025, Bradi5g08813, Bradi3g52000, Bradi2g09585, Bradi5g26017, Bradi2g17702, Bradi2g17050, Bradi1g38837, Bradi3g54040, Bradi4g02070, Bradi2g52890, Bradi2g03270, Bradi1g23140, Bradi3g03880, Bradi1g32100,
Bradi3g58600, Bradi2g51410, Bradi1g07611, Bradi1g57090, Bradi1g00920, Bradi4g15177, Bradi2g42997, Bradi2g42862, Bradi3g13680, Bradi3g57225, Bradi1g56730, Bradi4g01280, Bradi3g36050, Bradi1g49497, Bradi3g24662, Bradi2g03410, Bradi1g52480, Bradi1g74109, Bradi4g17951, Bradi4g03932, Bradi1g54840, Bradi2g53297, Bradi1g50407, Bradi1g23560, Bradi1g18793,
Bradi1g04410, Bradi3g49758, Bradi1g26743, Bradi5g26825, Bradi5g03669, Bradi2g47310, Bradi3g16860, Bradi3g41691, Bradi2g07140, Bradi3g32605, Bradi4g03000, Bradi4g26373, Bradi1g70480, Bradi3g07140, Bradi4g37380, Bradi2g26393, Bradi2g14353, Bradi3g01550, Bradi2g23277, Bradi1g06640, Bradi4g11850, Bradi1g06650, Bradi1g04470, Bradi1g31170, Bradi4g36928,
Bradi3g57130, Bradi1g43190, Bradi1g41871, Bradi1g27197, Bradi4g38560, Bradi4g39057, Bradi1g08310, Bradi1g58690, Bradi3g30712, Bradi4g40920, Bradi5g19506, Bradi1g53550, Bradi4g01580, Bradi3g54020, Bradi3g16967, Bradi3g41180, Bradi2g56267, Bradi1g27150, Bradi1g33019, Bradi3g05693, Bradi3g51990, Bradi4g34070, Bradi3g28530, Bradi2g07122, Bradi4g32320,
Bradi2g38183, Bradi4g25177, Bradi2g13430, Bradi1g75910, Bradi2g01106, Bradi1g65451, Bradi2g34020, Bradi1g03440, Bradi1g41990, Bradi3g19712, Bradi5g10851, Bradi4g22750, Bradi2g50820, Bradi1g13986, Bradi4g18950, Bradi3g07247, Bradi2g59110, Bradi3g30210, Bradi2g09566, Bradi3g02077, Bradi2g41265, Bradi4g31910, Bradi3g52460, Bradi2g42017, Bradi4g26546,
Bradi4g26525, Bradi4g29825, Bradi3g12485, Bradi3g33900, Bradi4g05882, Bradi5g10820, Bradi2g60445, Bradi3g53730, Bradi1g00427, Bradi3g21565, Bradi3g55920, Bradi2g08585, Bradi1g23735, Bradi2g10980, Bradi3g01360, Bradi4g07957, Bradi3g21620, Bradi1g74650, Bradi1g25913, Bradi1g52445, Bradi1g04490, Bradi4g13960, Bradi3g55400, Bradi1g77193, Bradi4g43547,
Bradi3g10990, Bradi1g26603, Bradi1g48690, Bradi1g16230, Bradi4g01590, Bradi1g70965, Bradi1g65782, Bradi1g58620, Bradi1g37178, Bradi2g16175, Bradi5g07357, Bradi2g13157, Bradi2g33475, Bradi1g54780, Bradi3g39927, Bradi3g53210, Bradi2g32290, Bradi5g04681, Bradi2g50963, Bradi1g18537, Bradi2g13190, Bradi2g42806, Bradi4g15781, Bradi4g26420, Bradi1g00284,
Bradi2g22831, Bradi2g36893, Bradi1g43460, Bradi2g18800, Bradi5g26531, Bradi5g07771, Bradi1g01150, Bradi3g51777, Bradi1g12420, Bradi3g02670, Bradi1g56595, Bradi4g45030, Bradi2g22640, Bradi4g41900, Bradi5g15010, Bradi4g06890, Bradi3g15844, Bradi1g66470, Bradi4g38250, Bradi5g15734, Bradi1g73510, Bradi4g45100, Bradi3g14200, Bradi2g47867, Bradi5g10916,
Bradi4g18730, Bradi2g60620, Bradi5g02322, Bradi1g30807, Bradi1g70653, Bradi3g04701, Bradi2g18888, Bradi2g62410, Bradi3g36470, Bradi1g43876, Bradi5g16690, Bradi2g61820, Bradi4g06240, Bradi3g25093, Bradi4g13584, Bradi2g48431, Bradi4g43250, Bradi2g51230, Bradi3g44090, Bradi3g09280, Bradi3g48210, Bradi4g09940, Bradi1g03956, Bradi1g77980, Bradi4g39742,
Bradi2g32920, Bradi2g53790, Bradi1g16730, Bradi2g08666, Bradi1g22160, Bradi1g31987, Bradi3g55150, Bradi4g23490, Bradi3g40745, Bradi1g44177, Bradi3g44540, Bradi3g54495, Bradi1g75384, Bradi4g31367, Bradi5g23490, Bradi3g03620, Bradi1g44830, Bradi4g20563, Bradi2g25755, Bradi5g22083, Bradi1g45540, Bradi1g04226, Bradi4g01693, Bradi1g03200, Bradi4g32027,
Bradi4g04600, Bradi3g38200, Bradi2g31576, Bradi2g37675, Bradi1g52470, Bradi2g34200, Bradi3g12699, Bradi1g59020, Bradi4g37570, Bradi2g60630, Bradi1g43087, Bradi4g12881, Bradi4g00380, Bradi3g30810, Bradi1g37702, Bradi3g48875, Bradi4g12015, Bradi4g01410, Bradi5g09030, Bradi2g27208, Bradi5g05162, Bradi5g26987, Bradi4g16607, Bradi5g15612, Bradi3g15067,
Bradi1g31060, Bradi1g04740, Bradi4g25998, Bradi1g51320, Bradi1g62320, Bradi1g00630, Bradi2g03717, Bradi1g24170, Bradi2g49920, Bradi1g47393, Bradi3g07242, Bradi1g65501, Bradi2g12482, Bradi4g28133, Bradi4g15410, Bradi4g11630, Bradi1g19480, Bradi1g20423, Bradi4g27550, Bradi3g15306, Bradi2g56717, Bradi5g10700, Bradi3g28540, Bradi4g01460, Bradi4g05550,
Bradi2g44280, Bradi4g03296, Bradi5g02833, Bradi2g19100, Bradi4g32460, Bradi2g33300, Bradi4g13218, Bradi3g42020, Bradi4g29216, Bradi4g26660, Bradi1g45695, Bradi3g17981, Bradi3g25528, Bradi1g65432, Bradi5g09265, Bradi1g57846, Bradi4g03750, Bradi2g16480, Bradi1g02145, Bradi4g21851, Bradi4g07197, Bradi2g58535, Bradi1g19560, Bradi3g20750, Bradi3g51240,
Bradi3g46136, Bradi4g09860, Bradi4g02776, Bradi5g02047, Bradi1g64400, Bradi5g14360, Bradi4g11116, Bradi3g43750, Bradi2g01112, Bradi5g10662, Bradi5g15880, Bradi2g62566, Bradi1g18185, Bradi4g17308, Bradi4g43910, Bradi5g08950, Bradi1g12300, Bradi4g21649, Bradi3g45760, Bradi3g22560, Bradi3g32653, Bradi2g54360, Bradi1g57930, Bradi5g10967, Bradi3g43800,
Bradi3g30400, Bradi5g15845, Bradi4g32583, Bradi5g01630, Bradi3g61021, Bradi4g14150, Bradi2g13035, Bradi2g02250, Bradi3g56020, Bradi4g08430, Bradi3g04061, Bradi1g00222, Bradi5g26808, Bradi2g23193, Bradi3g22115, Bradi1g46780, Bradi4g29766, Bradi4g23920, Bradi2g16467, Bradi2g01870, Bradi5g00590, Bradi4g41377, Bradi2g12870, Bradi4g06590, Bradi3g54500,
Bradi3g27232, Bradi1g14210, Bradi1g74997, Bradi1g69136, Bradi1g21115, Bradi1g44270, Bradi1g52040, Bradi5g18260, Bradi2g52270, Bradi1g67301, Bradi3g15660, Bradi2g10700, Bradi3g09510, Bradi1g58070, Bradi1g22990, Bradi1g06884, Bradi1g05020, Bradi1g18745, Bradi1g74680, Bradi4g34260, Bradi1g17280, Bradi1g47710, Bradi3g42150, Bradi1g67570, Bradi4g27337,
Bradi4g24700, Bradi4g35655, Bradi3g56350, Bradi3g50015, Bradi2g08652, Bradi2g20640, Bradi1g56080, Bradi4g31140, Bradi1g36435, Bradi2g10681, Bradi5g22330, Bradi1g36676, Bradi3g50857, Bradi2g36277, Bradi4g03600, Bradi1g30720, Bradi1g61820, Bradi2g38906, Bradi1g75975, Bradi2g10211, Bradi4g04504, Bradi1g46527, Bradi4g36660, Bradi3g35280, Bradi5g25870,
Bradi4g11810, Bradi4g10121, Bradi2g58991, Bradi3g33287, Bradi4g44454, Bradi2g11652, Bradi3g42920, Bradi1g60316, Bradi3g34810, Bradi2g42570, Bradi4g28883, Bradi1g08847, Bradi2g42650, Bradi3g55700, Bradi2g25435, Bradi1g04963, Bradi5g23450, Bradi1g49260, Bradi4g30430, Bradi1g25670, Bradi1g47510, Bradi4g09997, Bradi2g10350, Bradi1g61920, Bradi3g11408,
Bradi4g17367, Bradi1g35612, Bradi2g26670, Bradi1g08025, Bradi4g30190, Bradi4g13687, Bradi3g40715, Bradi1g09243, Bradi4g09127, Bradi2g10360, Bradi2g31531, Bradi1g60150, Bradi2g52987, Bradi2g25984, Bradi1g35460, Bradi5g23958, Bradi5g08700, Bradi1g58102, Bradi2g09020, Bradi2g61305, Bradi5g24570, Bradi2g42143, Bradi3g48042, Bradi3g50886, Bradi3g26737,
Bradi2g16910, Bradi1g09520, Bradi4g26480, Bradi1g35755, Bradi1g29622, Bradi1g04679, Bradi1g59100, Bradi3g20424, Bradi3g45164, Bradi3g16346, Bradi1g49045, Bradi4g02324, Bradi1g55814, Bradi1g26270, Bradi2g41117, Bradi5g20910, Bradi1g32939, Bradi2g44600, Bradi4g43620, Bradi1g12222, Bradi1g36900, Bradi5g17920, Bradi3g08010, Bradi3g05091, Bradi2g20165,
Bradi2g34314, Bradi1g72485, Bradi5g13537, Bradi3g12690, Bradi3g35723, Bradi5g12466, Bradi3g12497, Bradi4g11127, Bradi1g51583, Bradi4g24570, Bradi2g30410, Bradi1g59795, Bradi3g49305, Bradi1g31721, Bradi3g48747, Bradi5g11887, Bradi4g02870, Bradi2g20720, Bradi2g43735, Bradi3g33320, Bradi4g23706, Bradi5g22890, Bradi4g10520, Bradi4g31373, Bradi4g41973,
Bradi3g29112, Bradi3g53290, Bradi1g78711, Bradi4g22988, Bradi4g43820, Bradi3g00066, Bradi4g14285, Bradi1g62700, Bradi1g32970, Bradi3g12610, Bradi4g23062, Bradi1g19540, Bradi2g23134, Bradi5g23500, Bradi2g09480, Bradi3g39640, Bradi3g31990, Bradi4g13867, Bradi1g30283, Bradi4g44200, Bradi5g26972, Bradi5g13520, Bradi2g49371, Bradi3g21390, Bradi2g12343,
Bradi3g17216, Bradi1g26940, Bradi2g09700, Bradi3g50406, Bradi1g30420, Bradi2g61950, Bradi1g15010, Bradi4g35382, Bradi4g38130, Bradi2g43084, Bradi5g14060, Bradi3g06770, Bradi4g12151, Bradi1g38155, Bradi4g20565, Bradi5g23984, Bradi1g25050, Bradi2g02647, Bradi4g38800, Bradi4g31560, Bradi2g22797, Bradi1g30040, Bradi2g40880, Bradi3g32583, Bradi5g23700,
Bradi1g36725, Bradi4g11121, Bradi3g55912, Bradi2g16210, Bradi1g54977, Bradi5g24300, Bradi2g33136, Bradi1g44530, Bradi2g43851, Bradi1g00362, Bradi4g25309, Bradi3g46040, Bradi4g09236, Bradi3g02140, Bradi4g06323, Bradi3g29240, Bradi2g52540, Bradi1g50990, Bradi3g45140, Bradi2g00340, Bradi4g02293, Bradi4g15100, Bradi1g66182, Bradi1g18440, Bradi5g25773,
Bradi3g31040, Bradi1g35317, Bradi1g02103, Bradi3g05150, Bradi3g29930, Bradi1g31570, Bradi1g59053, Bradi1g29697, Bradi3g43430, Bradi3g43120, Bradi5g05206, Bradi4g37790, Bradi3g60860, Bradi1g06766, Bradi2g16460, Bradi2g37830, Bradi1g76707, Bradi3g40400, Bradi3g35790, Bradi2g04560, Bradi4g03497, Bradi3g06402, Bradi5g05967, Bradi3g05253, Bradi3g59992,
Bradi1g19427, Bradi1g01110, Bradi3g03578, Bradi4g36880, Bradi1g61730, Bradi5g04777, Bradi3g02032, Bradi3g08883, Bradi5g26835, Bradi1g47584, Bradi1g58511, Bradi2g15520, Bradi1g52545, Bradi3g53200, Bradi1g19940, Bradi4g14891, Bradi2g40790, Bradi2g54595, Bradi2g31907, Bradi4g20680, Bradi3g40131, Bradi3g28181, Bradi1g77013, Bradi5g27530, Bradi3g04170,
Bradi3g49427, Bradi1g62230, Bradi4g15060, Bradi5g27421, Bradi1g69927, Bradi3g03780, Bradi3g52200, Bradi4g05810, Bradi3g19880, Bradi4g41890, Bradi4g39167, Bradi3g44500, Bradi2g40920, Bradi5g03350, Bradi4g28521, Bradi3g47265, Bradi5g14480, Bradi2g05202, Bradi4g41790, Bradi3g01723, Bradi4g16075, Bradi4g11833, Bradi5g06622, Bradi5g18206, Bradi4g34065,
Bradi1g51990, Bradi1g35980, Bradi1g55216, Bradi5g03644, Bradi2g09570, Bradi3g03307, Bradi1g44147, Bradi3g06440, Bradi4g27580, Bradi2g40000, Bradi1g01160, Bradi2g45987, Bradi1g63880, Bradi1g34500, Bradi1g62380, Bradi1g31615, Bradi2g37200, Bradi4g30960, Bradi2g31735, Bradi4g06611, Bradi4g45190, Bradi1g34707, Bradi2g03825, Bradi2g16663, Bradi3g48744

Regulon: Bradi1g72990 targets
